A KEGG organism pathway
Organism: Leifsonia shinshuensis (Prokaryotes > Bacteria > Actinomycetota > Leifsonia)
The steps and any description are KEGG's general ones. This genome's genes are matched to them by orthology.
Only part of this genome's gene assignments is listed here.

[Reactions]
  L-Aspartate => 4-Phospho-L-aspartate. ATP + L-Aspartate <=> ADP + 4-Phospho-L-aspartate (R00480, EC 2.7.2.4). Catalysed by aspartate kinase: F1C12_08640.
  Sulfate => Adenylyl sulfate. ATP + Sulfate <=> Diphosphate + Adenylyl sulfate (R00529, EC 2.7.7.4). Catalysed by sulfate adenylyltransferase subunit 1: F1C12_08755; sulfate adenylyltransferase subunit 2: cysD (F1C12_08760).
  Pyruvate + L-Aspartate 4-semialdehyde => (2S,4S)-4-Hydroxy-2,3,4,5-tetrahydrodipicolinate. L-Aspartate 4-semialdehyde + Pyruvate <=> (2S,4S)-4-Hydroxy-2,3,4,5-tetrahydrodipicolinate + H2O (R10147, EC 4.3.3.7). Catalysed by 4-hydroxy-tetrahydrodipicolinate synthase: dapA (F1C12_00905), F1C12_10955, F1C12_12435.
  (2S,4S)-4-Hydroxy-2,3,4,5-tetrahydrodipicolinate => 2,3,4,5-Tetrahydrodipicolinate. 2,3,4,5-Tetrahydrodipicolinate + NAD+ + H2O <=> (2S,4S)-4-Hydroxy-2,3,4,5-tetrahydrodipicolinate + NADH + H+ (R04198, EC 1.17.1.8). Catalysed by 4-hydroxy-tetrahydrodipicolinate reductase: F1C12_00875.
  (2S,4S)-4-Hydroxy-2,3,4,5-tetrahydrodipicolinate => 2,3,4,5-Tetrahydrodipicolinate. 2,3,4,5-Tetrahydrodipicolinate + NADP+ + H2O <=> (2S,4S)-4-Hydroxy-2,3,4,5-tetrahydrodipicolinate + NADPH + H+ (R04199, EC 1.17.1.8). Catalysed by 4-hydroxy-tetrahydrodipicolinate reductase: F1C12_00875.

[Other genes on the map]
  F1C12_08635: aspartate-semialdehyde dehydrogenase [K00133; EC 1.2.1.11]

The pathway described above: Monobactam biosynthesis - Leifsonia shinshuensis
KEGG pathway lse00261
Class: Metabolism > Biosynthesis of other secondary metabolites
